Gut microbiome atlas model msp_0969: genome-scale metabolic model of Olsenella provencensis (metagenomic species pangenome msp_0969)
An automatically built model of a metagenomic species pangenome from the Human Gut Microbiome Atlas. It has no gene rules.

The model has 1313 reactions, 1304 metabolites and 0 genes. Metabolites by compartment: cytosol 1160, boundary 143, extracellularC 1.
The model file names no subsystems; reactions are grouped by the subsystem or pathway that their identifiers have in BiGG, VMH, KEGG or MetaCyc, so a group may be only a fragment of its pathway.

Subsystems (reactions, genes):
- Reactions with no subsystem: 370, 0
- Transport: 154, 0
- Exchange and demand reactions: 134, 0
- Purine metabolism: 68, 0
- Fatty acid biosynthesis: 34, 0
- Pyrimidine metabolism: 33, 0
- Cysteine and methionine metabolism: 23, 0
- Glycolysis / Gluconeogenesis: 22, 0
- Galactose metabolism: 22, 0
- Starch and sucrose metabolism: 17, 0
- Nicotinate and nicotinamide metabolism: 17, 0
- Aminoacyl-tRNA biosynthesis: 17, 0
- Arginine and proline metabolism: 14, 0
- Terpenoid backbone biosynthesis: 14, 0
- Amino sugar and nucleotide sugar metabolism: 13, 0
- Glycine, serine and threonine metabolism: 13, 0
- Pantothenate and CoA biosynthesis: 12, 0
- Alanine, aspartate and glutamate metabolism: 12, 0
- Pyruvate metabolism: 12, 0
- Lysine biosynthesis: 12, 0
- One carbon pool by folate: 12, 0
- Pentose phosphate pathway: 12, 0
- Valine, leucine and isoleucine biosynthesis: 11, 0
- Thiamine metabolism: 10, 0
- Porphyrin and chlorophyll metabolism: 9, 0
- Citrate cycle (TCA cycle): 9, 0
- Phenylalanine, tyrosine and tryptophan biosynthesis: 9, 0
- Fructose and mannose metabolism: 9, 0
- Drug metabolism - other enzymes: 9, 0
- Vitamin B6 metabolism: 8, 0
- Pentose and glucuronate interconversions: 8, 0
- Glyoxylate and dicarboxylate metabolism: 8, 0
- Glycerophospholipid metabolism: 8, 0
- Glycerolipid metabolism: 8, 0
- Peptidoglycan biosynthesis: 8, 0
- Glutathione metabolism: 7, 0
- Steroid hormone biosynthesis: 7, 0
- Methane metabolism: 6, 0
- Phenylalanine metabolism: 6, 0
- Propanoate metabolism: 6, 0
- Histidine metabolism: 6, 0
- Butanoate metabolism: 6, 0
- Riboflavin metabolism: 5, 0
- Streptomycin biosynthesis: 5, 0
- Primary bile acid biosynthesis: 5, 0
- Folate biosynthesis: 5, 0
- Ubiquinone and other terpenoid-quinone biosynthesis: 4, 0
- Benzoate degradation: 4, 0
- Sphingolipid metabolism: 4, 0
- Taurine and hypotaurine metabolism: 3, 0
- D-Glutamine and D-glutamate metabolism: 3, 0
- D-Alanine metabolism: 3, 0
- Synthesis and degradation of ketone bodies: 3, 0
- Sulfur metabolism: 3, 0
- Lipopolysaccharide biosynthesis: 3, 0
- Selenocompound metabolism: 3, 0
- Nitrotoluene degradation: 3, 0
- Nitrogen metabolism: 2, 0
- Carbon fixation in photosynthetic organisms: 2, 0
- L-idonate degradation: 2, 0
- Cyanoamino acid metabolism: 2, 0
- Tyrosine metabolism: 2, 0
- Polyketide sugar unit biosynthesis: 2, 0
- enterobacterial common antigen biosynthesis: 2, 0
- Butirosin and neomycin biosynthesis: 2, 0
- Naphthalene degradation: 2, 0
- adenosylcobalamin biosynthesis II (aerobic): 2, 0
- Chloroalkane and chloroalkene degradation: 2, 0
- (aminomethyl)phosphonate degradation: 1, 0
- C5-Branched dibasic acid metabolism: 1, 0
- S-methyl-5-thio-alpha-D-ribose 1-phosphate degradation II: 1, 0
- Valine, leucine and isoleucine degradation: 1, 0
- choline-O-sulfate degradation: 1, 0
- Aminobenzoate degradation: 1, 0
- succinoglycan biosynthesis: 1, 0
- sedoheptulose bisphosphate bypass: 1, 0
- L-lysine biosynthesis I: 1, 0
- methylglyoxal degradation VI: 1, 0
- Lysine degradation: 1, 0
- superpathway of seleno-compound metabolism: 1, 0
- D-Arginine and D-ornithine metabolism: 1, 0
- lactose degradation II: 1, 0
- Phenylpropanoid biosynthesis: 1, 0
- Caprolactam degradation: 1, 0
- poly(ribitol phosphate) wall teichoic acid biosynthesis I (B. subtilis): 1, 0
- acetyl-CoA fermentation to butanoate II: 1, 0
- Biosynthesis of ansamycins: 1, 0
- Bisphenol degradation: 1, 0
- Metabolism of xenobiotics by cytochrome P450: 1, 0
- long-chain fatty acid activation: 1, 0
- Fatty Acid Degradation: 1, 0
- N-Glycan biosynthesis: 1, 0
- Fatty acid elongation: 1, 0
- Ether lipid metabolism: 1, 0
- Glycosphingolipid biosynthesis - ganglio series: 1, 0
- Penicillin and cephalosporin biosynthesis: 1, 0
- UREA CYCLE: 1, 0
- Biosynthesis of unsaturated fatty acids: 1, 0
- superpathway of fatty acid biosynthesis II (plant): 1, 0
- superpathway of branched chain amino acid biosynthesis: 1, 0
- spermine and spermidine degradation I: 1, 0
- superpathway of phospholipid biosynthesis I (bacteria): 1, 0
- Flavone and flavonol biosynthesis: 1, 0
- 1,5-anhydrofructose degradation: 1, 0
- sulfide oxidation III (persulfide dioxygenase): 1, 0
- ketogluconate metabolism: 1, 0
- ATP biosynthesis: 1, 0
- L-leucine degradation I: 1, 0

Biomass reaction Biomass_Bacteria: 54.613 H2O + 59.98 ATP + 0.001787 NAD + 4.5e-05 NADH + 0.000335 NADPH + 0.000112 NADP + 0.000168 CoA + 0.01128 NH3 + 0.000223 FAD + 0.000223 Pyridoxal phosphate + 0.000223 S-Adenosyl-L-methionine + 0.000279 Acetyl-CoA + 0.2557 L-Glutamate + 0.000223 Heme + 0.003008 Mn2+ + 0.5953 Glycine + 0.003008 Zn2+ + 0.4991 L-Alanine + 0.2091 GTP + 0.3334 L-Lysine + 0.2342 L-Aspartate + 0.000223 GSH + 0.00376 Sulfate + 0.2874 L-Arginine + 0.1298 CTP + 0.2557 L-Glutamine + 0.2097 L-Serine + 0.000223 TPP + 0.003008 Cu2+ + 0.1493 L-Methionine + 0.1401 UTP + 0.004512 Ca2+ + 0.05523 L-Tryptophan + 0.18 L-Phenylalanine + 0.134 L-Tyrosine + 3.1e-05 Malonyl-CoA + 9.8e-05 Succinyl-CoA + 0.08899 L-Cysteine + 0.000223 Tetrahydrofolate + 0.004512 Cl- + 0.4378 L-Leucine + 0.02481 dATP + 0.03327 Putrescine + 0.0921 L-Histidine + 0.000223 5-10-Methylenetetrahydrofolate + 0.2148 L-Proline + 0.2342 L-Asparagine + 0.003008 Co2+ + 0.4119 L-Valine + 0.2465 L-Threonine + 0.000223 10-Formyltetrahydrofolate + 0.000223 Chorismate + 0.000223 Riboflavin + 0.02561 dGTP + 0.007519 Mg + 0.006744 Spermidine + 0.2823 L-Isoleucine + 0.000223 5-Methyltetrahydrofolate + 0.02561 dCTP + 0.02481 TTP + 0.000223 Siroheme + 5.5e-05 Bactoprenyl diphosphate + 0.006767 Fe2+ + 0.006767 fe3 + 0.001345 two linked disacharide tripeptide murein units (uncrosslinked, middle of chain) + 0.000605 two disacharide linked murein units, tripeptide crosslinked tetrapeptide (A2pm->D-ala) (middle of chain) + 0.005381 two linked disacharide tetrapeptide murein units (uncrosslinked, middle of chain) + 0.005448 two disacharide linked murein units, tetrapeptide corsslinked tetrapeptide (A2pm->D-ala) (middle of chain) + 0.000673 three disacharide linked murein units (tetrapeptide crosslinked tetrapeptide (A2pm->D-ala) & tetrapeptide corsslinked tetrapeptide (A2pm->D-ala)) (middle of chain) => 59.81 ADP + 58.8062 Phosphate + 0.7498 PPi + 59.81 H+ + Biomass